NTM
Organism: Bos taurus
Protein name: Neurotrimin

Receptors in cell-cell communication lists:
1. NTM (Neurotrimin): listed by ConnectomeDB2025; inferred from the human pair; PMID 30956130, 9801370